Upstream protein: NT5DC2
Organism: Homo sapiens
Modification: phosphorylation
Evidence: text mining, prediction, high-throughput screens or automatic expansion of pathway diagrams; not curated as such by hand; the effect may be indirect
Protein name: 5'-nucleotidase domain-containing protein 2

Proteins and sites reported downstream:
- TH: Ser40 [REACH; PMID 32778969]